# Cytoskeleton organisation > microfilament network > actin polymerisation > SCAR/WAVE ARP2/3-activating complex

Organism: Olea europaea
Source: MapMan bin assignment (PLAZA 5.0)

Cytoskeleton organisation > microfilament network > actin polymerisation > SCAR/WAVE ARP2/3-activating complex > component NAP1 (1):
Oeu060353.1

Cytoskeleton organisation > microfilament network > actin polymerisation > SCAR/WAVE ARP2/3-activating complex > component BRK1 (1):
Oeu024989.2

Cytoskeleton organisation > microfilament network > actin polymerisation > SCAR/WAVE ARP2/3-activating complex > component SCAR (5):
Oeu041769.1, Oeu003912.3, Oeu043108.1, Oeu034634.1, Oeu020410.1

Cytoskeleton organisation > microfilament network > actin polymerisation > SCAR/WAVE ARP2/3-activating complex > component ABIL (4):
Oeu023661.1 Oeu002244.1 Oeu060993.1 Oeu037054.1

Identifier: 20.2.2.2
Parent bin: Cytoskeleton organisation > microfilament network > actin polymerisation
Child terms with annotated genes: Cytoskeleton organisation > microfilament network > actin polymerisation > SCAR/WAVE ARP2/3-activating complex > component NAP1 (1); Cytoskeleton organisation > microfilament network > actin polymerisation > SCAR/WAVE ARP2/3-activating complex > component BRK1 (1); Cytoskeleton organisation > microfilament network > actin polymerisation > SCAR/WAVE ARP2/3-activating complex > component SCAR (5); Cytoskeleton organisation > microfilament network > actin polymerisation > SCAR/WAVE ARP2/3-activating complex > component ABIL (4)
